EMBL GEMs Marinobacterium stanieri DSM 7027: Putative Transporters
Organism: Marinobacterium stanieri DSM 7027
4 reactions and 1 gene.
The model file names no subsystems; reactions are grouped by the subsystem or pathway that their identifiers have in BiGG, VMH, KEGG or MetaCyc, so a group may be only a fragment of its pathway.

- D-Glucarate [extracellular space] + H+ [extracellular space] <-> D-Glucarate [cytosol] + H+ [cytosol]. D-glucarate transport via proton symport, reversible, no gene assigned.
- 3-hydroxycinnamic acid [extracellular space] + H+ [extracellular space] <-> 3-hydroxycinnamic acid [cytosol] + H+ [cytosol]. 3-hydroxycinnamic acid transport via proton symport, reversible, no gene assigned.
- 3-(3-hydroxy-phenyl)propionate [extracellular space] + H+ [extracellular space] <-> 3-(3-hydroxy-phenyl)propionate [cytosol] + H+ [cytosol]. 3-(3-hydroxyphenyl)propionate transport via proton symport, reversible, no gene assigned.
- H+ [extracellular space] + Phenylpropanoate [extracellular space] <-> H+ [cytosol] + Phenylpropanoate [cytosol]. 3-phenylpropionate transport via proton symport, reversible, encoded by WP_083702943.1.